Organism: Ostreococcus lucimarinus
Source: MapMan bin assignment (Mercator4 X4, Ensembl Plants 39)

Genes assigned to this bin (1):
- psbM (putative psbM, PSII-M, photosystem II polypeptide, typically encoded in the chloroplast genome)

MapMan bin: Photosynthesis > photophosphorylation > photosystem II > PS-II complex > component PsbM
Identifier: 1.1.1.2.7
Parent bin: Photosynthesis > photophosphorylation > photosystem II > PS-II complex
